L-methionine biosynthesis via de novo pathway in Vibrio algicola

Class: Amino-acid biosynthesis. Proteins placed by automatic annotation (unreviewed entries).

Sub-pathway: L-homoserine from L-aspartate
Step 1 of 3: aspartate kinase (EC 2.7.2.4). Genes: lysC (GFB47_01920, A0A5Q0TG69)
  L-aspartate + ATP = 4-phospho-L-aspartate + ADP [RHEA:23776]
Step 1 of 3: aspartate kinase (EC 2.7.2.4); homoserine dehydrogenase (EC 1.1.1.3). Genes: metL (GFB47_01020, A0A5Q0TB72), thrA (GFB47_09205, A0A5Q0TEL6)
  L-aspartate + ATP = 4-phospho-L-aspartate + ADP [RHEA:23776]
  L-homoserine + NAD(+) = L-aspartate 4-semialdehyde + NADH + H(+) [RHEA:15757]
  L-homoserine + NADP(+) = L-aspartate 4-semialdehyde + NADPH + H(+) [RHEA:15761]
Step 2 of 3: aspartate-semialdehyde dehydrogenase (EC 1.2.1.11). Genes: asd (GFB47_03685, A0A5Q0TCI0), asd (GFB47_03995, A0A5Q0TFU8)
  L-aspartate 4-semialdehyde + phosphate + NADP(+) = 4-phospho-L-aspartate + NADPH + H(+) [RHEA:24284]

Sub-pathway: L-methionine from L-homocysteine (MetE route)
Step 1 of 1: 5-methyltetrahydropteroyltriglutamate--homocysteine S-methyltransferase (EC 2.1.1.14). Genes: metE (GFB47_06535, A0A5Q0TE23)
  5-methyltetrahydropteroyltri-L-glutamate + L-homocysteine = tetrahydropteroyltri-L-glutamate + L-methionine [RHEA:21196]

Sub-pathway: L-methionine from L-homocysteine (MetH route)
Step 1 of 1: methionine synthase (EC 2.1.1.13). Genes: metH (GFB47_01915, A0A5Q0TH41)
  (6S)-5-methyl-5,6,7,8-tetrahydrofolate + L-homocysteine = (6S)-5,6,7,8-tetrahydrofolate + L-methionine [RHEA:11172]

Sub-pathway: O-succinyl-L-homoserine from L-homoserine
Step 1 of 1: homoserine O-succinyltransferase (EC 2.3.1.46). Genes: metA (GFB47_01905, A0A5Q0THB3)
  L-homoserine + succinyl-CoA = O-succinyl-L-homoserine + CoA [RHEA:22008]
